Organism: Burkholderia singularis. Proteins placed by automatic annotation (unreviewed entries).

Sub-pathway: (R)-lactate from methylglyoxal
Step 1 of 2: lactoylglutathione lyase (EC 4.4.1.5). Genes: WS67_19920 (A0A118DMH7)
  (R)-S-lactoylglutathione = methylglyoxal + glutathione [RHEA:19069]
Step 2 of 2: hydroxyacylglutathione hydrolase (EC 3.1.2.6). Genes: gloB (WS67_05650, A0A103E6M9)
  an S-(2-hydroxyacyl)glutathione + H2O = a 2-hydroxy carboxylate + glutathione + H(+) [RHEA:21864]

Pathway: methylglyoxal degradation (secondary metabolite metabolism) in Burkholderia singularis.
